A KEGG organism pathway
Organism: Streptomyces sirii (Prokaryotes > Bacteria > Actinomycetota > Streptomyces)
Genes are placed on KEGG's reference pathway by orthology. The organism may not use every step.
Only part of this genome's gene assignments is listed here.

Reactions
  (R)-2-Methylmalate <=> 2-Methylmaleate. (R)-2-Methylmalate <=> 2-Methylmaleate + H2O (R03896, EC 4.2.1.35). Catalysed by 3-isopropylmalate/(R)-2-methylmalate dehydratase large subunit: leuC (WAB15_28940); 3-isopropylmalate/(R)-2-methylmalate dehydratase small subunit: leuD (WAB15_28945).
  2-Methylmaleate <=> D-erythro-3-Methylmalate. 2-Methylmaleate + H2O <=> D-erythro-3-Methylmalate (R03898, EC 4.2.1.35). Catalysed by 3-isopropylmalate/(R)-2-methylmalate dehydratase large subunit: leuC; 3-isopropylmalate/(R)-2-methylmalate dehydratase small subunit: leuD.
  Pyruvate => (S)-2-Acetolactate. (S)-2-Acetolactate + CO2 <=> 2 Pyruvate (R00226, EC 2.2.1.6). Catalysed by acetolactate synthase I/II/III large subunit: WAB15_20350; acetolactate synthase I/III small subunit: ilvN (WAB15_28705).
  Itaconate <=> Itaconyl-CoA. ATP + Itaconate + CoA <=> ADP + Orthophosphate + Itaconyl-CoA (R02404, EC 6.2.1.5). Catalysed by succinyl-CoA synthetase alpha subunit: sucD (WAB15_25420); succinyl-CoA synthetase beta subunit: sucC (WAB15_25415).

Name of this pathway: C5-Branched dibasic acid metabolism - Streptomyces sirii
KEGG pathway ssir00660
Class: Metabolism > Carbohydrate metabolism
